MapMan bin: Protein modification > lipidation > Cys-linked prenylation > farnesylcysteine recycling > farnesol kinase (FOLK)
Species: Manihot esculenta
Database: MapMan bin assignment (MapMan store resource 540)
Identifier: 18.3.2.2.3
Parent bin: Protein modification > lipidation > Cys-linked prenylation > farnesylcysteine recycling

Genes assigned to this bin (1):
- LOC110605789 (farnesol kinase, chloroplastic)
